Tetrahydrofolate interconversion in Sulfoacidibacillus thermotolerans

Class: One-carbon metabolism. Proteins placed by automatic annotation (unreviewed entries).

Member: glycine hydroxymethyltransferase (EC 2.1.2.1). Genes: glyA (BM613_06070, A0A2U3D9S0)
  (6R)-5,10-methylene-5,6,7,8-tetrahydrofolate + glycine + H2O = (6S)-5,6,7,8-tetrahydrofolate + L-serine [RHEA:15481]
Member: methylenetetrahydrofolate dehydrogenase (NADP(+)) (EC 1.5.1.5); methenyltetrahydrofolate cyclohydrolase (EC 3.5.4.9). Genes: folD (BM613_01430, A0A2U3DBX6)
  (6R)-5,10-methylene-5,6,7,8-tetrahydrofolate + NADP(+) = (6R)-5,10-methenyltetrahydrofolate + NADPH [RHEA:22812]
  (6R)-5,10-methenyltetrahydrofolate + H2O = (6R)-10-formyltetrahydrofolate + H(+) [RHEA:23700]
Other members. Genes: BM613_05170 (A0A2U3D9W1)
